Organism: Tarenaya hassleriana
Source: MapMan bin assignment (PLAZA 5.0)

Genes assigned to this bin (4):
THA.LOC104820026, THA.LOC104816413, THA.LOC104816108, THA.LOC104824402

MapMan bin: Nutrient uptake > metal homeostasis > iron > regulation > bHLH-Ib-class iron/copper homeostasis regulator
Identifier: 25.4.2.1.6
Parent bin: Nutrient uptake > metal homeostasis > iron > regulation
